One subsystem of EMBL GEMs Nitrosococcus halophilus Nc 4, a genome-scale metabolic model of Nitrosococcus halophilus Nc 4: 7 reactions and 6 genes.
The model file names no subsystems; reactions are grouped by the subsystem or pathway that their identifiers have in BiGG, VMH, KEGG or MetaCyc, so a group may be only a fragment of its pathway.

1. Agmatine deaminase, EC 3.5.3.12
   Agmatine + H2O => H+ + Ammonium + N-Carbamoylputrescine  (cytosol)
   Genes: WP_013031805.1

2. N-carbamoylputrescine amidohydrolase
   2 H+ + 2 H2O + N-Carbamoylputrescine => Bicarbonate + Ammonium + Putrescine  (cytosol)
   Genes: WP_041354616.1

3. Allantoinase, EC 3.5.2.5
   Allantoin + H2O => Allantoate + H+  (cytosol)

4. Carbamate kinase, EC 2.7.2.2
   ATP + CO2 + Ammonium <=> ADP + Carbamoyl phosphate + 2 H+  (cytosol)
   Genes: WP_013032518.1

5. GLYCL 2, EC 2.1.2.10
   CO2 + 5,10-Methylenetetrahydrofolate + NADH + Ammonium => Glycine + NAD+ + 5,6,7,8-Tetrahydrofolate  (cytosol)
   Genes: WP_013034797.1

6. Carboxylic acid dissociation
   CO2 + H2O <=> Carbonic acid  (cytosol)
   Genes: WP_013034034.1

7. Ureidoglycolate hydrolase, EC 3.5.3.19
   2 H+ + H2O + (-)-Ureidoglycolate => CO2 + Glyoxylate + 2 Ammonium  (cytosol)
   Genes: WP_013033688.1

Subsystem: Nitrogen metabolism